MapMan bin: Protein homeostasis > ubiquitin-proteasome system > ubiquitin-fold protein deconjugation > ubiquitin deconjugation > UBP deubiquitinase activities > deubiquitinase (UBP3-4)
Species: Vanilla planifolia
Database: MapMan bin assignment (PLAZA 5.0)
Identifier: 19.2.3.1.1.2
Parent bin: Protein homeostasis > ubiquitin-proteasome system > ubiquitin-fold protein deconjugation > ubiquitin deconjugation > UBP deubiquitinase activities

Genes assigned to this bin (4):
- HPP92_005843
- HPP92_016990
- HPP92_017005
- HPP92_009247
